Organism: Oxobacter pfennigii. Proteins placed by automatic annotation (unreviewed entries).

Sub-pathway: alpha-ribazole from 5,6-dimethylbenzimidazole
Step 1 of 2: nicotinate-nucleotide--dimethylbenzimidazole phosphoribosyltransferase (EC 2.4.2.21). Genes: cobT (OXPF_08150, A0A0P9AJK5)
  5,6-dimethylbenzimidazole + nicotinate beta-D-ribonucleotide = alpha-ribazole 5'-phosphate + nicotinate + H(+) [RHEA:11196]

Pathway: alpha-ribazole biosynthesis (nucleoside biosynthesis) in Oxobacter pfennigii.
